Organism: Phascolarctos cinereus. Proteins placed by automatic annotation (unreviewed entries).

Member: medium-chain acyl-CoA dehydrogenase (EC 1.3.8.7). Genes: ACADM (A0A6P5IT16)
  hexanoyl-CoA + oxidized [electron-transfer flavoprotein] + H(+) = (2E)-hexenoyl-CoA + reduced [electron-transfer flavoprotein] [RHEA:43464]
  oxidized [electron-transfer flavoprotein] + hexadecanoyl-CoA + H(+) = (2E)-hexadecenoyl-CoA + reduced [electron-transfer flavoprotein] [RHEA:43448]
  tetradecanoyl-CoA + oxidized [electron-transfer flavoprotein] + H(+) = (2E)-tetradecenoyl-CoA + reduced [electron-transfer flavoprotein] [RHEA:47316]
  dodecanoyl-CoA + oxidized [electron-transfer flavoprotein] + H(+) = (2E)-dodecenoyl-CoA + reduced [electron-transfer flavoprotein] [RHEA:47296]
  a medium-chain 2,3-saturated fatty acyl-CoA + oxidized [electron-transfer flavoprotein] + H(+) = a medium-chain (2E)-enoyl-CoA + reduced [electron-transfer flavoprotein] [RHEA:14477]
  pentanoyl-CoA + oxidized [electron-transfer flavoprotein] + H(+) = (2E)-pentenoyl-CoA + reduced [electron-transfer flavoprotein] [RHEA:43456]
  decanoyl-CoA + oxidized [electron-transfer flavoprotein] + H(+) = (2E)-decenoyl-CoA + reduced [electron-transfer flavoprotein] [RHEA:48176]
  octanoyl-CoA + oxidized [electron-transfer flavoprotein] + H(+) = (2E)-octenoyl-CoA + reduced [electron-transfer flavoprotein] [RHEA:48180]
Member: long-chain-acyl-CoA dehydrogenase (EC 1.3.8.8). Genes: ACADL (A0A6P5M3T7)
  hexanoyl-CoA + oxidized [electron-transfer flavoprotein] + H(+) = (2E)-hexenoyl-CoA + reduced [electron-transfer flavoprotein] [RHEA:43464]
  oxidized [electron-transfer flavoprotein] + hexadecanoyl-CoA + H(+) = (2E)-hexadecenoyl-CoA + reduced [electron-transfer flavoprotein] [RHEA:43448]
  tetradecanoyl-CoA + oxidized [electron-transfer flavoprotein] + H(+) = (2E)-tetradecenoyl-CoA + reduced [electron-transfer flavoprotein] [RHEA:47316]
  dodecanoyl-CoA + oxidized [electron-transfer flavoprotein] + H(+) = (2E)-dodecenoyl-CoA + reduced [electron-transfer flavoprotein] [RHEA:47296]
  decanoyl-CoA + oxidized [electron-transfer flavoprotein] + H(+) = (2E)-decenoyl-CoA + reduced [electron-transfer flavoprotein] [RHEA:48176]
  octanoyl-CoA + oxidized [electron-transfer flavoprotein] + H(+) = (2E)-octenoyl-CoA + reduced [electron-transfer flavoprotein] [RHEA:48180]
  octadecanoyl-CoA + oxidized [electron-transfer flavoprotein] + H(+) = (2E)-octadecenoyl-CoA + reduced [electron-transfer flavoprotein] [RHEA:47240]
  eicosanoyl-CoA + oxidized [electron-transfer flavoprotein] + H(+) = (2E)-eicosenoyl-CoA + reduced [electron-transfer flavoprotein] [RHEA:47236]
  oxidized [electron-transfer flavoprotein] + (9Z)-octadecenoyl-CoA + H(+) = (2E,9Z)-octadecadienoyl-CoA + reduced [electron-transfer flavoprotein] [RHEA:47300]
  a long-chain 2,3-saturated fatty acyl-CoA + oxidized [electron-transfer flavoprotein] + H(+) = a long-chain (2E)-enoyl-CoA + reduced [electron-transfer flavoprotein] [RHEA:17721]
  docosanoyl-CoA + oxidized [electron-transfer flavoprotein] + H(+) = (2E)-docosenoyl-CoA + reduced [electron-transfer flavoprotein] [RHEA:47228]
  (5Z)-tetradecenoyl-CoA + oxidized [electron-transfer flavoprotein] + H(+) = (2E,5Z)-tetradecadienoyl-CoA + reduced [electron-transfer flavoprotein] [RHEA:47448]
  tetracosanoyl-CoA + oxidized [electron-transfer flavoprotein] + H(+) = (2E)-tetracosenoyl-CoA + reduced [electron-transfer flavoprotein] [RHEA:47232]

Pathway: mitochondrial fatty acid beta-oxidation (lipid metabolism) in Phascolarctos cinereus.
